Transferases: transferring alkyl or aryl groups, other than methyl groups (EC 2.5) in the metabolic network seed_Seed171101_1 of Streptococcus pneumoniae (strain ATCC BAA-255 / R6)

- Phosphoenolpyruvate:3-phosphoshikimate 5-O-(1-carboxyvinyl)-transferase (rxn02476): 3-phosphoshikimate + phosphoenolpyruvate <=> 5-O-(1-carboxyvinyl)-3-phosphoshikimate + phosphate [cytoplasm]. Genes: peg.1228. EC 2.5.1.19
- O4-succinyl-L-homoserine:hydrogen sulfide S-(3-amino-3-carboxypropyl)transferase (rxn05957): L-homocysteine + succinate <=> hydrogen sulfide + O-succinyl-L-homoserine [cytoplasm]. Genes: peg.1094. EC 2.5.1.48
- O-Succinyl-L-homoserine succinate-lyase (deaminating; 2-oxobutanoate-forming) (rxn00740): O-succinyl-L-homoserine + H2O => 2-oxobutanoate + H(+) + succinate + NH4(+) [cytoplasm]. Genes: peg.1376. EC 2.5.1.48
- R05611 (rxn12008): all-trans-heptaprenyl diphosphate + isopentenyl diphosphate => diphosphate + all-trans-octaprenyl diphosphate [cytoplasm]. Genes: peg.1086. EC 2.5.1.-
- O-Acetyl-L-homoserine succinate-lyase (adding cysteine) (rxn02302): D-cystathionine + H(+) + acetate <=> O-acetyl-L-homoserine + L-cysteine [cytoplasm]. Genes: peg.1376. EC 2.5.1.48
- 2-amino-4-hydroxy-6-hydroxymethyl-7,8-dihydropteridine:4-aminobenzoate 2-amino-4-hydroxydihydropteridine-6-methenyltransferase (rxn02200): 4-aminobenzoate + 6-hydroxymethyl-7,8-dihydropterin <=> 7,8-dihydropteroate + H2O [cytoplasm]. Genes: peg.266. EC 2.5.1.15
- geranylgeranyl-diphosphate:isopentenyl-diphosphate transtransferase (rxn05287): (2E,6E,10E)-geranylgeranyl diphosphate + isopentenyl diphosphate => diphosphate + (2E,6E,10E,14E)-geranylfarnesyl diphosphate [cytoplasm]. Genes: peg.1086. EC 2.5.1.81
- R05612 (rxn03891): all-trans-hexaprenyl diphosphate + isopentenyl diphosphate => diphosphate + all-trans-heptaprenyl diphosphate [cytoplasm]. Genes: peg.1086. EC 2.5.1.30
- R05613 (rxn03892): (2E,6E,10E,14E)-geranylfarnesyl diphosphate + isopentenyl diphosphate => diphosphate + all-trans-hexaprenyl diphosphate [cytoplasm]. Genes: peg.1086. EC 2.5.1.-, 2.5.1.33
- R02508 (rxn01816): D-cystathionine + H(+) + succinate <=> L-cysteine + O-succinyl-L-homoserine [cytoplasm]. Genes: peg.1376. EC 2.5.1.48
- 2-amino-4-hydroxy-6-hydroxymethyl-7,8-dihydropteridine-diphosphate:4-aminobenzoate 2-amino-4-hydroxydihydropteridine-6-methenyltransferase (rxn02201): 4-aminobenzoate + (7,8-dihydropterin-6-yl)methyl diphosphate => diphosphate + 7,8-dihydropteroate [cytoplasm]. Genes: peg.266. EC 2.5.1.15
- phosphoenolpyruvate:N-acetyl-D-mannosamine C-(1-carboxyvinyl)transferase (phosphate-hydrolysing, 2-carboxy-2-oxoethyl-forming) (rxn01316): N-acetyl-D-mannosamine + phosphoenolpyruvate + H2O => N-acetylneuraminate + phosphate [cytoplasm]. Genes: peg.970. EC 2.5.1.56
- O-acetyl-L-homoserine:hydrogen sulfide S-(3-amino-3-carboxypropyl)transferase (rxn00952): hydrogen sulfide + O-acetyl-L-homoserine => L-homocysteine + acetate [cytoplasm]. Genes: peg.1094. EC 2.5.1.49
- O3-acetyl-L-serine:thiosulfate 2-amino-2-carboxyethyltransferase (reducing, L-cysteine-forming) (rxn05733): thiosulfate + O-acetyl-L-serine + Thioredoxin <=> acetate + sulfite + trdox + L-cysteine [cytoplasm]. Genes: peg.2012. EC 2.5.1.47, 2.5.1.49
- 2-methyl-4-amino-5-hydroxymethylpyrimidine-diphosphate:4-methyl-5-(2-phosphoethyl)-thiazole 2-methyl-4-aminopyridine-5-methenyltransferase (rxn02305): 4-amino-2-methyl-5-(diphosphooxymethyl)pyrimidine + H(+) + 4-methyl-5-(2-phosphooxyethyl)-thiazole <=> diphosphate + thiamine phosphate [cytoplasm]. Genes: peg.637 or peg.630. EC 2.5.1.3
- S-adenosylmethioninamine:putrescine 3-aminopropyltransferase (rxn01406): S-methyl-5'-thioadenosine + spermidine + H(+) <=> S-adenosyl 3-(methylsulfanyl)propylamine + putrescine [cytoplasm]. Genes: peg.819. EC 2.5.1.16
- (2E,6E)-farnesyl-diphosphate:isopentenyl-diphosphate cistransferase (adding 8 isopentenyl units) (rxn04308): (2Z,6E,10E)-geranylgeranyl diphosphate + 7 isopentenyl diphosphate => 7 diphosphate + di-trans,octa-cis-undecaprenyl diphosphate [cytoplasm]. Genes: peg.2243. EC 2.5.1.31
- glycerone phosphate:iminosuccinate alkyltransferase (cyclizing) (rxn02988): Iminoaspartate + dihydroxyacetone phosphate => H(+) + quinolinate + phosphate + 2 H2O [cytoplasm]. EC 2.5.1.72
- Phosphoenolpyruvate:UDP-N-acetyl-D-glucosamine 1-carboxyvinyl-transferase (rxn00461): UDP-N-acetyl-alpha-D-glucosamine + phosphoenolpyruvate <=> UDP-N-acetyl-3-O-(1-carboxyvinyl)-alpha-D-glucosamine + phosphate [cytoplasm]. Genes: peg.989 or peg.1779. EC 2.5.1.7
- trans,trans-Farnesyl-diphosphate:isopentenyl-diphosphate farnesyltranstransferase (rxn01486): (2E,6E)-farnesyl diphosphate + isopentenyl diphosphate => diphosphate + (2E,6E,10E)-geranylgeranyl diphosphate [cytoplasm]. Genes: peg.1086. EC 2.5.1.29
- ATP:L-methionine S-adenosyltransferase (rxn00126): ATP + L-methionine + H2O => diphosphate + S-adenosyl-L-methionine + phosphate [cytoplasm]. Genes: peg.671. EC 2.5.1.6
- 5-amino-6-(D-ribitylamino)uracil butanedionetransferase (rxn03080): 6,7-dimethyl-8-(1-D-ribityl)lumazine + H(+) + phosphate + 2 H2O <=> 1-deoxy-L-glycero-tetrulose 4-phosphate + 4--1-D-Ribitylamino-5-aminouracil [cytoplasm]. Genes: peg.161. EC 2.5.1.78
- Geranyl-diphosphate:isopentenyl-diphosphate geranyltrans-transferase (rxn01466): (2E)-geranyl diphosphate + isopentenyl diphosphate => diphosphate + (2E,6E)-farnesyl diphosphate [cytoplasm]. Genes: peg.1086. EC 2.5.1.10
- Farnesyl diphosphate:Isopentenyl diphosphate farnesyl cistransferase (rxn03843): (2E,6E)-farnesyl diphosphate + isopentenyl diphosphate => (2Z,6E,10E)-geranylgeranyl diphosphate + diphosphate [cytoplasm]. Genes: peg.2243. EC 2.5.1, 2.5.1.-
- 6,7-Dimethyl-8-(1-D-ribityl)lumazine:6,7-dimethyl-8-(1-D-ribityl)lumazine 2,3-butanediyltransferase (rxn00048): 2 6,7-dimethyl-8-(1-D-ribityl)lumazine + H(+) => 4--1-D-Ribitylamino-5-aminouracil + riboflavin [cytoplasm]. Genes: peg.163. EC 2.5.1.9
- O3-acetyl-L-serine:hydrogen-sulfide 2-amino-2-carboxyethyltransferase (rxn00649): hydrogen sulfide + O-acetyl-L-serine => acetate + L-cysteine [cytoplasm]. Genes: peg.2012. EC 2.5.1.47
- Phosphoenolpyruvate:D-erythrose-4-phosphate C-(1-carboxyvinyl)transferase (phosphate hydrolysing, 2-carboxy-2-oxoethyl-forming) (rxn01332): D-erythrose 4-phosphate + phosphoenolpyruvate + H2O => 7-phospho-2-dehydro-3-deoxy-D-arabino-heptonate + phosphate [cytoplasm]. Genes: peg.1173 or (peg.1541 and peg.1542). EC 2.5.1.54
- GPPSYN-RXN (rxn01213): dimethylallyl diphosphate + isopentenyl diphosphate => (2E)-geranyl diphosphate + diphosphate [cytoplasm]. Genes: peg.1086. EC 2.5.1.10, 2.5.1.1, 2.5.1.29
